L-lysine biosynthesis via DAP pathway in Arcicella aurantiaca

Class: Amino-acid biosynthesis. Proteins placed by automatic annotation (unreviewed entries).

Sub-pathway: (S)-tetrahydrodipicolinate from L-aspartate
Step 1 of 4: aspartate kinase (EC 2.7.2.4). Genes: LV89_03144 (A0A316DY42)
  L-aspartate + ATP = 4-phospho-L-aspartate + ADP [RHEA:23776]
Step 1 of 4: aspartate kinase (EC 2.7.2.4); homoserine dehydrogenase (EC 1.1.1.3). Genes: LV89_03361 (A0A316DZK3)
  L-aspartate + ATP = 4-phospho-L-aspartate + ADP [RHEA:23776]
  L-homoserine + NAD(+) = L-aspartate 4-semialdehyde + NADH + H(+) [RHEA:15757]
  L-homoserine + NADP(+) = L-aspartate 4-semialdehyde + NADPH + H(+) [RHEA:15761]
Step 2 of 4: aspartate-semialdehyde dehydrogenase (EC 1.2.1.11). Genes: asd (LV89_00424, A0A316EFJ0)
  L-aspartate 4-semialdehyde + phosphate + NADP(+) = 4-phospho-L-aspartate + NADPH + H(+) [RHEA:24284]
Step 3 of 4: 4-hydroxy-tetrahydrodipicolinate synthase (EC 4.3.3.7). Genes: dapA (LV89_02812, A0A316E526)
  L-aspartate 4-semialdehyde + pyruvate = (2S,4S)-4-hydroxy-2,3,4,5-tetrahydrodipicolinate + H2O + H(+) [RHEA:34171]

Sub-pathway: DL-2,6-diaminopimelate from LL-2,6-diaminopimelate
Step 1 of 1: diaminopimelate epimerase (EC 5.1.1.7). Genes: dapF (LV89_01032, A0A316EY81)
  (2S,6S)-2,6-diaminopimelate = meso-2,6-diaminopimelate [RHEA:15393]

Sub-pathway: L-lysine from DL-2,6-diaminopimelate
Step 1 of 1: diaminopimelate decarboxylase (EC 4.1.1.20). Genes: lysA (LV89_00823, A0A316EDE8)
  meso-2,6-diaminopimelate + H(+) = L-lysine + CO2 [RHEA:15101]
